A KEGG organism pathway
Organism: Apis cerana (Asiatic honeybee) (Eukaryotes > Animals > Insects > Hymenoptera)
Genes are placed on KEGG's reference pathway by orthology. The organism may not use every step.

Genes:
Sptr (107998984): sepiapterin reductase [K00072; EC 1.1.1.153]
Dhpr (107996264): dihydropteridine reductase [K00357; EC 1.5.1.34]
ple (107999422): tyrosine 3-monooxygenase [K00501; EC 1.14.16.2]
Pi3K92E (107995362): phosphatidylinositol 4,5-bisphosphate 3-kinase catalytic subunit delta isoform [K00922; EC 2.7.1.153]
107992732: lipase 3-like isoform X1 [K01052; EC 3.1.1.13]
107994148: lipase 3 [K01052; EC 3.1.1.13]
107996467: lipase 3-like [K01052; EC 3.1.1.13]
107997730: lipase 1 [K01052; EC 3.1.1.13]
108000171: proprotein convertase subtilisin/kexin type 1 [K01359; EC 3.4.21.93]
107996865: GTP cyclohydrolase 1 isoform X1 [K01495; EC 3.5.4.16]
Ddc (107999757): aromatic-L-amino-acid decarboxylase [K01593; EC 4.1.1.28, 4.1.1.105]
107999770: aromatic-L-amino-acid decarboxylase-like [K01593; EC 4.1.1.28, 4.1.1.105]
purple (108002032): 6-pyruvoyl tetrahydrobiopterin synthase [K01737; EC 4.2.3.12, 4.1.2.50]
Pi3K21B (107993600): phosphatidylinositol 3-kinase regulatory subunit alpha isoform X2 [K02649]
108000569: glycogen synthase kinase-3 beta-like isoform X8 [K03083; EC 2.7.11.26]
Hsc70-4 (107994859): heat shock 70 kDa protein cognate 4 [K03283]
107996313: heat shock 70 kDa protein cognate 4 [K03283]
107992942: heat shock protein 83 [K04079]
Hsp90 (107999366): heat shock protein 83 [K04079]
107997408: tachykinin-like peptides receptor 99D [K04224]
AkhR (107994681): LOW QUALITY PROTEIN: gonadotropin-releasing hormone II receptor [K04280]
Crzr (108002975): gonadotropin-releasing hormone receptor [K04280]
ETHR (108001634): growth hormone secretagogue receptor type 1 isoform X1 [K04284]
Dsor1 (108002559): dual specificity mitogen-activated protein kinase kinase dSOR1 [K04368; EC 2.7.12.2]
rl (107997332): mitogen-activated protein kinase 1 [K04371; EC 2.7.11.24]
crc (108001217): activating transcription factor of chaperone isoform X1 [K04374]
hop (107997913): tyrosine-protein kinase hopscotch [K04447; EC 2.7.10.2]
Jra (107997545): transcription factor AP-1 [K04448]
Akt (107995943): RAC serine/threonine-protein kinase [K04456; EC 2.7.11.1]
108002843: histone acetyltransferase p300 isoform X2 [K04498; EC 2.3.1.48]
Med (108002511): mothers against decapentaplegic homolog 4 isoform X1 [K04501]
Galphao (108001957): guanine nucleotide-binding protein G(o) subunit alpha [K04534]
Gbeta13F (107998693): guanine nucleotide-binding protein G(I)/G(S)/G(T) subunit beta-1 [K04536]
Gbeta5 (108002546): guanine nucleotide-binding protein subunit beta-5 [K04539]
Ggamma30A (108004440): guanine nucleotide-binding protein subunit gamma-e [K04547]
Dh44-R1 (107998066): diuretic hormone receptor [K04578]
107997775: secretin receptor-like isoform X1 [K04590]
Galphai (108003667): guanine nucleotide-binding protein G(i) subunit alpha [K04630]
Galphas (107996056): guanine nucleotide-binding protein G(s) subunit alpha [K04632]
107993195: guanine nucleotide-binding protein G(q) subunit alpha [K04634]
Galphaq (108002978): guanine nucleotide-binding protein subunit alpha-11-like [K04634]
Smr (107994839): uncharacterized protein LOC107994839 isoform X1 [K04650]
sax (108004409): uncharacterized protein LOC108004409 [K04675; EC 2.7.11.30]
Ca-alpha1D (107992486): voltage-dependent calcium channel type D subunit alpha-1 isoform X1 [K04851]
slo (107995100): calcium-activated potassium channel slowpoke isoform X1 [K04936]
Trpgamma (108001544): transient receptor potential-gamma protein isoform X2 [K04967]
trp (108003337): transient receptor potential protein isoform X1 [K04967]
108003945: short transient receptor potential channel 4-like isoform X1 [K04968]
107993949: gamma-aminobutyric acid receptor alpha-like [K05175]
Grd (107994929): gamma-aminobutyric acid receptor alpha-like isoform X1 [K05175]
Lcch3 (107995555): gamma-aminobutyric acid receptor subunit beta-like [K05181]
Rdl (107999294): gamma-aminobutyric acid receptor subunit beta isoform X1 [K05181]
GluRIB (107999292): glutamate receptor 1 isoform X2 [K05199]
Nmdar1 (107992915): glutamate [NMDA] receptor subunit 1 isoform X1 [K05208]
107993874: glutamate [NMDA] receptor subunit 1 [K05208]
Nmdar2 (107999443): glutamate receptor ionotropic, NMDA 2B isoform X3 [K05210]
108001687: uncharacterized protein LOC108001687 isoform X1 [K05213]
107997933: insulin-like growth factor I [K05459]
107995208: 1-phosphatidylinositol 4,5-bisphosphate phosphodiesterase [K05858; EC 3.1.4.11]
Plc21C (108001978): 1-phosphatidylinositol 4,5-bisphosphate phosphodiesterase classes I and II isoform X1 [K05858; EC 3.1.4.11]
108002373: 1-phosphatidylinositol 4,5-bisphosphate phosphodiesterase [K05858; EC 3.1.4.11]
CrebB (108001656): cyclic AMP-responsive element-binding protein 1 [K05870]
HDAC1 (107997496): histone deacetylase Rpd3 [K06067; EC 3.5.1.98]
Hsl (107994522): hormone-sensitive lipase [K07188; EC 3.1.1.79]
108002146: sterol regulatory element-binding protein 1 isoform X1 [K07197]
Tor (107995862): serine/threonine-protein kinase mTOR [K07203; EC 2.7.11.1]
107993922: tubulin beta chain-like isoform X1 [K07375]
107993923: tubulin beta chain-like [K07375]
107993924: tubulin beta-1 chain [K07375]
107993926: tubulin beta chain [K07375]
107999879: tubulin beta chain-like [K07375]
Adcy2 (107992970): adenylate cyclase type 2 [K08042; EC 4.6.1.1]
Ac3 (107995067): adenylate cyclase type 3 isoform X1 [K08043; EC 4.6.1.1]
Adcy8 (107993030): adenylyl cyclase 78C isoform X1 [K08048; EC 4.6.1.1]
Ac13E (107997752): adenylate cyclase type 9 isoform X1 [K08049; EC 4.6.1.1]
kar (108002358): monocarboxylate transporter 10 isoform X1 [K08187]
Hr38 (108000193): nuclear receptor subfamily 4 group A member 2 isoform X1 [K08558]
CrebA (107995287): cyclic AMP response element-binding protein A isoform X1 [K09048]
107998728: uncharacterized protein LOC107998728 [K09048]
108003017: box A-binding factor-like isoform X1 [K09183]
108003043: GATA-binding factor A [K09183]
107994321: homeobox protein Nkx-2.4 [K09342]
Lim3 (107993239): LIM/homeobox protein Lhx3 [K09374]
108001702: forkhead box protein I1-like isoform X1 [K09405]
CycD (107995343): G1/S-specific cyclin-D2 [K10151]
Stat92E (108001157): signal transducer and activator of transcription 5B [K11224]
107999744: LOW QUALITY PROTEIN: nuclear receptor coactivator 3 [K11255]
107997020: estradiol 17-beta-dehydrogenase 8 [K13370; EC 1.1.1.62, 1.1.1.239]
Duox (107993848): dual oxidase isoform X1 [K13411; EC 1.6.3.1, 1.11.1.-]
put (108003671): activin receptor type-2B isoform X1 [K13596; EC 2.7.11.30]
107998966: scavenger receptor class B member 1-like [K13885]
dsb (107999764): scavenger receptor class B member 1 [K13885]
MED1 (107994540): mediator of RNA polymerase II transcription subunit 1 isoform X1 [K15144]
MED14 (108000037): mediator of RNA polymerase II transcription subunit 14 isoform X1 [K15156]
chico (107999616): insulin receptor substrate 1 isoform X1 [K16172]
bmm (107993792): 1-acylglycerol-3-phosphate O-acyltransferase Pnpla3 [K16816; EC 3.1.1.3]
107999864: transcription factor Sox-10-like [K18435]
Actbeta (107994613): inhibin beta chain-like [K22687]
Smox (108004338): mothers against decapentaplegic homolog 3 isoform X1 [K23605]

This pathway is map04900 - Apis cerana (Asiatic honeybee).
KEGG pathway acer04900
